Pathway: Butanoate metabolism - Pelagibacterium flavum
KEGG pathway pem00650
Organism: Pelagibacterium flavum (Prokaryotes > Bacteria > Alphaproteobacteria > Pelagibacterium)
The steps and any description are KEGG's general ones. This genome's genes are matched to them by orthology.
Class: Metabolism > Carbohydrate metabolism

[GABA (gamma-Aminobutyrate) shunt (module M00027, partly present)]
(1) L-Glutamate => 4-Aminobutanoate. Reaction R00261. No gene is listed for this step.
(2) 4-Aminobutanoate <=> Succinate semialdehyde. 4-Aminobutanoate + 2-Oxoglutarate <=> Succinate semialdehyde + L-Glutamate (R01648, EC 2.6.1.19). Catalysed by 4-aminobutyrate aminotransferase / (S)-3-amino-2-methylpropionate transaminase / 5-aminovalerate transaminase: gabT (OF122_12205).
(3) Succinate semialdehyde => Succinate. Succinate semialdehyde + NAD+ + H2O <=> Succinate + NADH + H+ (R00713, EC 1.2.1.16). Catalysed by succinate-semialdehyde dehydrogenase / glutarate-semialdehyde dehydrogenase: OF122_01455, OF122_03785, OF122_12200. Alternatively: Succinate semialdehyde + NADP+ + H2O <=> Succinate + NADPH + H+ (R00714, EC 1.2.1.16, 1.2.1.79). Catalysed by succinate-semialdehyde dehydrogenase / glutarate-semialdehyde dehydrogenase: OF122_01455, OF122_03785, OF122_12200.

[Further reactions]
- Acetyl-CoA <=> Acetoacetyl-CoA. 2 Acetyl-CoA <=> CoA + Acetoacetyl-CoA (R00238, EC 2.3.1.9). Catalysed by acetyl-CoA C-acetyltransferase: OF122_04185, OF122_05235, OF122_05270.
- Acetoacetate <=> (R)-3-Hydroxybutanoate. (R)-3-Hydroxybutanoate + NAD+ <=> Acetoacetate + NADH + H+ (R01361, EC 1.1.1.30). Catalysed by 3-hydroxybutyrate dehydrogenase: OF122_03980.
- Acetoacetate => Acetoacetyl-CoA. ATP + Acetoacetate + CoA <=> AMP + Diphosphate + Acetoacetyl-CoA (R01357, EC 6.2.1.16). Catalysed by acetoacetyl-CoA synthetase: OF122_05275.
- Succinate <=> Fumarate. Quinone + Succinate <=> Hydroquinone + Fumarate (R02164, EC 1.3.5.1). Catalysed by succinate dehydrogenase flavoprotein subunit: sdhA (OF122_01195); succinate dehydrogenase iron-sulfur subunit: OF122_01200; succinate dehydrogenase cytochrome b subunit: sdhC (OF122_01185); succinate dehydrogenase membrane anchor subunit: sdhD (OF122_01190).
- Pyruvate => (S)-2-Acetolactate. (S)-2-Acetolactate + CO2 <=> 2 Pyruvate (R00226, EC 2.2.1.6). Catalysed by acetolactate synthase I/II/III large subunit: OF122_07980, OF122_12215; acetolactate synthase I/III small subunit: ilvN (OF122_07985).
- Crotonoyl-CoA <=> (S)-3-Hydroxybutanoyl-CoA. (S)-3-Hydroxybutanoyl-CoA <=> Crotonoyl-CoA + H2O (R03026, EC 4.2.1.17). Catalysed by 3-hydroxyacyl-CoA dehydrogenase / enoyl-CoA hydratase / 3-hydroxybutyryl-CoA epimerase: OF122_04180.
- (S)-3-Hydroxybutanoyl-CoA <=> Acetoacetyl-CoA. (S)-3-Hydroxybutanoyl-CoA + NAD+ <=> Acetoacetyl-CoA + NADH + H+ (R01975, EC 1.1.1.35). Catalysed by 3-hydroxyacyl-CoA dehydrogenase / enoyl-CoA hydratase / 3-hydroxybutyryl-CoA epimerase: OF122_04180.
- (S)-3-Hydroxybutanoyl-CoA <=> (R)-3-Hydroxybutanoyl-CoA (R03276, EC 5.1.2.3). Catalysed by 3-hydroxyacyl-CoA dehydrogenase / enoyl-CoA hydratase / 3-hydroxybutyryl-CoA epimerase: OF122_04180.
- 4-Hydroxybutanoic acid <=> Succinate semialdehyde. 4-Hydroxybutanoic acid + NAD+ <=> Succinate semialdehyde + NADH + H+ (R01644, EC 1.1.1.61). Catalysed by 4-hydroxybutyrate dehydrogenase: OF122_14685.
- 2-Hydroxyglutarate <=> 2-Hydroxyglutaryl-CoA. Acetyl-CoA + 2-Hydroxyglutarate <=> Acetate + 2-Hydroxyglutaryl-CoA (R04000, EC 2.8.3.12). Catalysed by glutaconate CoA-transferase, subunit A: OF122_17015; glutaconate CoA-transferase, subunit B: OF122_17020.
